MapMan bin: RNA processing > RNA surveillance > exosome complex > EXO9 core complex > component RRP43
Species: Cenchrus purpureus
Database: MapMan bin assignment (PLAZA 5.0)
Identifier: 16.4.1.1.4
Parent bin: RNA processing > RNA surveillance > exosome complex > EXO9 core complex

Genes assigned to this bin (3):
- GWHGAORA001682
- GWHGAORA061760
- GWHGAORA044486
